A KEGG organism pathway
Organism: Tardibacter chloracetimidivorans (Prokaryotes > Bacteria > Alphaproteobacteria > Tardibacter)
The steps and any description are KEGG's general ones. This genome's genes are matched to them by orthology.

Reactions:
  L-Glutamate => 2-Oxoglutarate. L-Glutamate + NAD+ + H2O <=> 2-Oxoglutarate + Ammonia + NADH + H+ (R00243, EC 1.4.1.2). Catalysed by glutamate dehydrogenase: BSL82_12085.
  Taurine => 5-L-Glutamyl-taurine. (5-L-Glutamyl)-peptide + Taurine <=> Peptide + 5-L-Glutamyl-taurine (R01687, EC 2.3.2.2). Catalysed by gamma-glutamyltranspeptidase / glutathione hydrolase: BSL82_15160.
  L-Alanine <=> Pyruvate. L-Alanine + NAD+ + H2O <=> Pyruvate + Ammonia + NADH + H+ (R00396, EC 1.4.1.1). Catalysed by alanine dehydrogenase: BSL82_06705.

Name of this pathway: Taurine and hypotaurine metabolism - Tardibacter chloracetimidivorans
KEGG pathway sphj00430
Class: Metabolism > Metabolism of other amino acids
